Organism: Rhynchosporium secalis. Proteins placed by automatic annotation (unreviewed entries).

Sub-pathway: L-ornithine and urea from L-arginine
Step 1 of 1: arginase (EC 3.5.3.1). Genes: RSE6_10149 (A0A1E1MJP5)
  L-arginine + H2O = urea + L-ornithine [RHEA:20569]

Pathway: urea cycle (nitrogen metabolism) in Rhynchosporium secalis.
